Organism: Tarenaya hassleriana
Source: MapMan bin assignment (PLAZA 5.0)

Protein (4):
THA.LOC104818738, THA.LOC104821851, THA.LOC104803364, THA.LOC104802784

Protein (3):
THA.LOC104806221, THA.LOC104806883, THA.LOC104812701

MapMan bin: Cell cycle organisation > organellar DNA replication > single-stranded DNA (ssDNA) maintenance
Identifier: 13.5.5
Parent bin: Cell cycle organisation > organellar DNA replication
Child terms with annotated genes: Cell cycle organisation > organellar DNA replication > single-stranded DNA (ssDNA) maintenance > ssDNA-binding protein (SSB) (4); Cell cycle organisation > organellar DNA replication > single-stranded DNA (ssDNA) maintenance > ssDNA-binding protein (OSB) (3)
